A KEGG organism pathway
Organism: Chlamydia trachomatis A2497 (Prokaryotes > Bacteria > Chlamydiota > Chlamydia)
The steps and any description are KEGG's general ones. This genome's genes are matched to them by orthology.

[Reaction sequence 1]
1. Phosphatidate => CDP-diacylglycerol. CTP + Phosphatidate <=> Diphosphate + CDP-diacylglycerol (R01799, EC 2.7.7.41). Catalysed by phosphatidate cytidylyltransferase: cdsA (CTR_4531).
2. CDP-diacylglycerol => Phosphatidylserine. CDP-diacylglycerol + L-Serine <=> CMP + Phosphatidylserine (R01800, EC 2.7.8.8). Catalysed by CDP-diacylglycerol---serine O-phosphatidyltransferase: pssA (CTR_8331).
3. Phosphatidylserine => Phosphatidylethanolamine. Phosphatidylserine <=> Phosphatidylethanolamine + CO2 (R02055, EC 4.1.1.65). Catalysed by phosphatidylserine decarboxylase: psdD (CTR_7031).

[Further reactions]
sn-Glycerol 3-phosphate <=> Glycerone phosphate. sn-Glycerol 3-phosphate + NAD+ <=> Glycerone phosphate + NADH + H+ (R00842, EC 1.1.1.94). Catalysed by glycerol-3-phosphate dehydrogenase (NAD(P)+): gpdA (CTR_7181).
1-Acyl-sn-glycerol 3-phosphate => Phosphatidate. Phosphatidate + CoA <=> 1-Acyl-sn-glycerol 3-phosphate + Acyl-CoA (R02241, EC 2.3.1.51). Catalysed by 1-acyl-sn-glycerol-3-phosphate acyltransferase: plsC (CTR_4551), CTR_7791.
sn-Glycerol 3-phosphate <=> Glycerone phosphate. sn-Glycerol 3-phosphate + NADP+ <=> Glycerone phosphate + NADPH + H+ (R00844, EC 1.1.1.94). Catalysed by glycerol-3-phosphate dehydrogenase (NAD(P)+): gpdA.
sn-Glycerol 3-phosphate => 1-Acyl-sn-glycerol 3-phosphate. sn-Glycerol 3-phosphate + Acyl-CoA <=> 1-Acyl-sn-glycerol 3-phosphate + CoA (R00851, EC 2.3.1.15). Catalysed by glycerol-3-phosphate O-acyltransferase: plsB (CTR_8121).
CDP-diacylglycerol => Phosphatidylglycerophosphate. CDP-diacylglycerol + sn-Glycerol 3-phosphate <=> CMP + Phosphatidylglycerophosphate (R01801, EC 2.7.8.5). Catalysed by CDP-diacylglycerol---glycerol-3-phosphate 3-phosphatidyltransferase: pgsA (CTR_4981), pgsA (CTR_8021).

The pathway described above: Glycerophospholipid metabolism - Chlamydia trachomatis A2497
KEGG pathway cty00564
Class: Metabolism > Lipid metabolism

[Modules complete in this genome]
Phosphatidylethanolamine (PE) biosynthesis, PA => PS => PE (M00093)
